A KEGG organism pathway
Organism: Desulfomarina profundi (Prokaryotes > Bacteria > Thermodesulfobacteriota > Desulfomarina)
Derived from the reference map by orthology, which does not show that the pathway is active here.
Only part of this genome's gene assignments is listed here.

[Reactions]
UDP-glucose <=> UDP-glucuronate. UDP-glucose + H2O + 2 NAD+ <=> UDP-glucuronate + 2 NADH + 2 H+ (R00286, EC 1.1.1.22). Catalysed by UDPglucose 6-dehydrogenase: DGMP_07640.
D-Glucuronate <=> L-Gulonate. L-Gulonate + NADP+ <=> D-Glucuronate + NADPH + H+ (R01481, EC 1.1.1.2). Catalysed by alcohol dehydrogenase (NADP+): DGMP_19790.
D-Glucose 1-phosphate => UDP-glucose. UTP + D-Glucose 1-phosphate <=> Diphosphate + UDP-glucose (R00289, EC 2.7.7.9). Catalysed by UTP--glucose-1-phosphate uridylyltransferase: gtaB1 (DGMP_15750).
L-Xylulose 1-phosphate <=> Glycerone phosphate + Glycolaldehyde (R01785, EC 4.1.2.19). Catalysed by rhamnulose-1-phosphate aldolase: rhaD (DGMP_36210).
D-Ribulose 5-phosphate <=> D-Xylulose 5-phosphate (R01529, EC 5.1.3.1). Catalysed by ribulose-phosphate 3-epimerase: rpe (DGMP_00380).

This pathway is Pentose and glucuronate interconversions - Desulfomarina profundi.
KEGG pathway dbk00040
Class: Metabolism > Carbohydrate metabolism
